Peptidoglycan recycling in Carnobacterium iners

Class: Cell wall biogenesis. Proteins placed by automatic annotation (unreviewed entries).

Member: anhydro-N-acetylmuramic acid kinase (EC 2.7.1.170). Genes: anmK (SAMN04488700_0962, A0A1X7MUZ6)
  1,6-anhydro-N-acetyl-beta-muramate + ATP + H2O = N-acetyl-D-muramate 6-phosphate + ADP + H(+) [RHEA:24952]
